5-phospho-alpha-D-ribose 1-diphosphate biosynthesis in Nakaseomyces glabratus CBS 138

Class: Metabolic intermediate biosynthesis. Proteins placed by automatic annotation (unreviewed entries).

Sub-pathway: 5-phospho-alpha-D-ribose 1-diphosphate from D-ribose 5-phosphate (route I)
Step 1 of 1: ribose-phosphate diphosphokinase (EC 2.7.6.1). Genes: CAGL0K02541g (Q6FN58), PRS2 (CAGL0I05500g, Q6FQK6), CAGL0D00550g (Q6FWF7), PRS5 (CAGL0C05181g, Q6FWJ5)
  D-ribose 5-phosphate + ATP = 5-phospho-alpha-D-ribose 1-diphosphate + AMP + H(+) [RHEA:15609]
